Multi-process regulation > phosphatidylinositol and inositol phosphate system > biosynthesis > phosphatidylinositol kinase activities > phosphatidylinositol 4-kinase activities
Cenchrus purpureus, MapMan bin assignment (PLAZA 5.0)

Identifier: 27.5.1.4.2
Parent bin: Multi-process regulation > phosphatidylinositol and inositol phosphate system > biosynthesis > phosphatidylinositol kinase activities
Child terms with annotated genes: Multi-process regulation > phosphatidylinositol and inositol phosphate system > biosynthesis > phosphatidylinositol kinase activities > phosphatidylinositol 4-kinase activities > phosphatidylinositol 4-kinase (PI4K-beta) (2); Multi-process regulation > phosphatidylinositol and inositol phosphate system > biosynthesis > phosphatidylinositol kinase activities > phosphatidylinositol 4-kinase activities > phosphatidylinositol 4-kinase (PI4K-gamma) (14)

Multi-process regulation > phosphatidylinositol and inositol phosphate system > biosynthesis > phosphatidylinositol kinase activities > phosphatidylinositol 4-kinase activities > phosphatidylinositol 4-kinase (PI4K-beta) (2):
- GWHGAORA011681
- GWHGAORA042342

Multi-process regulation > phosphatidylinositol and inositol phosphate system > biosynthesis > phosphatidylinositol kinase activities > phosphatidylinositol 4-kinase activities > phosphatidylinositol 4-kinase (PI4K-gamma) (14):
GWHGAORA004064 GWHGAORA007808 GWHGAORA011146 GWHGAORA011846 GWHGAORA013555 GWHGAORA016248 GWHGAORA016551 GWHGAORA020896 GWHGAORA033041 GWHGAORA036764 GWHGAORA039036 GWHGAORA047959 GWHGAORA056698 GWHGAORA063540
